Pathway: Ascorbate and aldarate metabolism - Flavobacterium columnare
KEGG pathway fco00053
Organism: Flavobacterium columnare (Prokaryotes > Bacteria > Bacteroidota > Flavobacterium)
Derived from the reference map by orthology, which does not show that the pathway is active here.
Class: Metabolism > Carbohydrate metabolism

[Reactions]
* UDP-glucose => UDP-glucuronate. UDP-glucose + H2O + 2 NAD+ <=> UDP-glucuronate + 2 NADH + 2 H+ (R00286, EC 1.1.1.22). Catalysed by UDPglucose 6-dehydrogenase: FCOL_03645.
* D-Glucuronolactone <=> D-Glucarate. D-Glucuronolactone + NAD+ + 2 H2O <=> D-Glucarate + NADH + H+ (R02957, EC 1.2.1.3). Catalysed by aldehyde dehydrogenase (NAD+): FCOL_01395.
* 2,5-Dioxopentanoate <=> 2-Oxoglutarate. 2,5-Dioxopentanoate + NADP+ + H2O <=> 2-Oxoglutarate + NADPH + H+ (R00264, EC 1.2.1.26, 1.2.1.3). Catalysed by aldehyde dehydrogenase (NAD+): FCOL_01395; 2,5-dioxopentanoate dehydrogenase: FCOL_10760.
